L-phenylalanine biosynthesis in Saccharophagus degradans 2-40

Class: Amino-acid biosynthesis. Proteins placed by automatic annotation (unreviewed entries).

Sub-pathway: phenylpyruvate from prephenate
Step 1 of 1: prephenate dehydratase (EC 4.2.1.51); chorismate mutase (EC 5.4.99.5). Genes: Sde_2147 (Q21IS2)
  prephenate + H(+) = 3-phenylpyruvate + CO2 + H2O [RHEA:21648]
  chorismate = prephenate [RHEA:13897]
